Organism: Sequoiadendron giganteum
Source: MapMan bin assignment (PLAZA 5.0)

Component ALA (10):
SEGI_03837, SEGI_07635, SEGI_15879, SEGI_07062, SEGI_28753, SEGI_32001, SEGI_03337, SEGI_03152, SEGI_27378, SEGI_30969

Regulatory component ALIS (2):
SEGI_13619, SEGI_35077

MapMan bin: Solute transport > primary active transport > P-type ATPase superfamily > P4 family > phospholipid flippase complex
Identifier: 24.1.2.4.1
Parent bin: Solute transport > primary active transport > P-type ATPase superfamily > P4 family
Child terms with annotated genes: Solute transport > primary active transport > P-type ATPase superfamily > P4 family > phospholipid flippase complex > P4-type ATPase component ALA (10); Solute transport > primary active transport > P-type ATPase superfamily > P4 family > phospholipid flippase complex > regulatory component ALIS (2)
